Ergosterol biosynthesis in Metarhizium acridum CQMa 102

Class: Steroid metabolism. Proteins placed by automatic annotation (unreviewed entries).

Other members. Genes: MAC_09394 (E9EHP6)
